A KEGG organism pathway
Organism: Paenibacillus baekrokdamisoli (Prokaryotes > Bacteria > Bacilli > Paenibacillus)
Projected from a reference pathway through KEGG orthologs, so not all of it need apply to this organism.

Genes
fliE (Back11_22230): flagellar hook-basal body complex protein FliE [K02408]
Back11_22220: hypothetical protein [K02409]
fliG (Back11_22210): flagellar motor switch protein FliG [K02410]
Back11_22200: hypothetical protein [K02411]
Back11_22190: EscN/YscN/HrcN family type III secretion system ATPase [K02412; EC 7.4.2.8]
Back11_22180: hypothetical protein [K02413]
Back11_22160: hypothetical protein [K02414]
Back11_22110: hypothetical protein [K02415]
fliM (Back11_22100): flagellar motor switch protein FliM [K02416]
fliY (Back11_22090): flagellar motor switch phosphatase FliY [K02417]
Back11_22070: hypothetical protein [K02418]
fliP (Back11_22060): flagellar biosynthetic protein FliP [K02419]
fliQ (Back11_22050): flagellar biosynthetic protein FliQ [K02420]
fliR (Back11_22040): flagellar biosynthetic protein FliR [K02421]
flhA (Back11_22020): flagellar biosynthesis protein FlhA [K02400]
flhB (Back11_22030): flagellar biosynthetic protein FlhB [K02401]
Back11_22250: flagellar basal body rod protein FlgB [K02387]
flgC (Back11_22240): flagellar basal-body rod protein FlgC [K02388]
ylxG (Back11_22150): hypothetical protein [K02389]
flgG_1 (Back11_22130): flagellar basal-body rod protein FlgG [K02390]
flhO (Back11_52230): flagellar hook-basal body complex protein FlhO [K02391]
flgG_2 (Back11_52240): flagellar basal-body rod protein FlgG [K02392]
flgK (Back11_52490): flagellar hook-associated protein 1 [K02396]
flgL (Back11_52500): flagellar hook-associated protein FlgL [K02397]
Back11_52580: flagellin [K02406]
Back11_52630: hypothetical protein [K02407]
fliS (Back11_52610): flagellar protein FliS [K02422]
Back11_46370: flagellar motor protein MotA [K02556]
Back11_52890: motility protein A [K02556]
Back11_46380: flagellar motor protein MotB [K02557]
motB (Back11_52880): chemotaxis protein MotB [K02557]
flgM (Back11_52470): negative regulator of flagellin synthesis [K02398]
Back11_50380: amino acid ABC transporter substrate-binding protein [K02424]
sigA (Back11_26100): RNA polymerase sigma factor SigA [K03086]
sigL (Back11_14230): RNA polymerase sigma-54 factor [K03092]
sigD (Back11_21930): RNA polymerase sigma-D factor [K02405]

The pathway described above: Flagellar assembly - Paenibacillus baekrokdamisoli
KEGG pathway pbk02040
Class: Cellular Processes > Cell motility
